Organism: Lactuca sativa
Source: MapMan bin assignment (PLAZA 5.0)

Genes assigned to this bin (1):
- Lsat_1_v5_gn_3_44180

MapMan bin: Cellular respiration > oxidative phosphorylation > NADH dehydrogenase complex > non-core modules > beta subcomplex > component NDUFB9
Identifier: 2.4.1.4.2.7
Parent bin: Cellular respiration > oxidative phosphorylation > NADH dehydrogenase complex > non-core modules > beta subcomplex
